Organism: Aureimonas fodinaquatilis. Proteins placed by automatic annotation (unreviewed entries).

Sub-pathway: L-homocysteine from S-adenosyl-L-homocysteine
Step 1 of 1: adenosylhomocysteinase (EC 3.13.2.1). Genes: ahcY (FPY71_16735, A0A5B0DSH6)
  S-adenosyl-L-homocysteine + H2O = L-homocysteine + adenosine [RHEA:21708]

Pathway: L-homocysteine biosynthesis (amino-acid biosynthesis) in Aureimonas fodinaquatilis.
